EMBL GEMs Acidihalobacter prosperus F5: Butanoate metabolism
Organism: Acidihalobacter prosperus F5
3 reactions and 2 genes.
The model file names no subsystems; reactions are grouped by the subsystem or pathway that their identifiers have in BiGG, VMH, KEGG or MetaCyc, so a group may be only a fragment of its pathway.

1. Acetoin dehydrogenase, EC 1.1.1.303
   Nicotinamide adenine dinucleotide + R Acetoin → H+ + Nicotinamide adenine dinucleotide - reduced + Diacetyl  (cytosol)
   Genes: WP_070077987.1

2. Acetoin dehydrogenase
   Nicotinamide adenine dinucleotide phosphate + R Acetoin → H+ + Nicotinamide adenine dinucleotide phosphate - reduced + Diacetyl  (cytosol)
   Genes: WP_070077987.1

3. HCO3 equilibration reaction, EC 4.2.1.1
   CO2 + H2O ⇌ H+ + Bicarbonate  (cytosol)
   Genes: WP_070079489.1 (can also be spontaneous)

Genes: WP_070077987.1, WP_070079489.1